A KEGG organism pathway
Organism: Mycoplasma mycoides subsp. mycoides izsam_mm5713 (Prokaryotes > Bacteria > Mycoplasmatota > Mycoplasma)
Projected from a reference pathway through KEGG orthologs, so not all of it need apply to this organism.

## Reactions
  D-Glucose 1-phosphate <=> UDP-glucose. UTP + D-Glucose 1-phosphate <=> Diphosphate + UDP-glucose (R00289, EC 2.7.7.9). Catalysed by UTP--glucose-1-phosphate uridylyltransferase: galU_1 (mycmycITA_00112), galU_3 (mycmycITA_00117), galU_5 (mycmycITA_00122), galU_6 (mycmycITA_01044).

## Other genes on the map
  galE_1 (mycmycITA_01025): UDP-glucose 4-epimerase [K01784; EC 5.1.3.2]
  galE_2 (mycmycITA_01031): UDP-glucose 4-epimerase [K01784; EC 5.1.3.2]
  galE_4 (mycmycITA_01039): UDP-glucose 4-epimerase [K01784; EC 5.1.3.2]
  glf_1 (mycmycITA_01024): UDP-galactopyranose mutase [K01854; EC 5.4.99.9]
  glf_2 (mycmycITA_01030): UDP-galactopyranose mutase [K01854; EC 5.4.99.9]
  glf_3 (mycmycITA_01037): UDP-galactopyranose mutase [K01854; EC 5.4.99.9]
  yvyI (mycmycITA_00533): Putative mannose-6-phosphate isomerase YvyI [K01809; EC 5.3.1.8]

Name of this pathway: O-Antigen nucleotide sugar biosynthesis - Mycoplasma mycoides subsp. mycoides izsam_mm5713
KEGG pathway mmyi00541
Class: Metabolism > Glycan biosynthesis and metabolism
